Pathway: Dioxin degradation - Laribacter hongkongensis
KEGG pathway lhk00621
Organism: Laribacter hongkongensis (Prokaryotes > Bacteria > Betaproteobacteria > Laribacter)
The steps and any description are KEGG's general ones. This genome's genes are matched to them by orthology.
Only part of this genome's gene assignments is listed here.
Class: Metabolism > Xenobiotics biodegradation and metabolism

Reactions:
  2-Hydroxymuconate <=> gamma-Oxalocrotonate (R03966, EC 5.3.2.6). Catalysed by 4-oxalocrotonate tautomerase: LHK_02288.
